A KEGG organism pathway
Organism: Legionella cherrii (Prokaryotes > Bacteria > other Gammaproteobacteria > Legionella)
Derived from the reference map by orthology, which does not show that the pathway is active here.

[Reaction sequence 1]
1. L-Tyrosine <=> 3-(4-Hydroxyphenyl)pyruvate. L-Tyrosine + 2-Oxoglutarate <=> 3-(4-Hydroxyphenyl)pyruvate + L-Glutamate (R00734, EC 2.6.1.1, 2.6.1.9). Catalysed by aspartate aminotransferase: aspB (NCTC11976_00098), NCTC11976_00585; histidinol-phosphate aminotransferase: hisC (NCTC11976_02566), hisC-2 (NCTC11976_02690).
2. 3-(4-Hydroxyphenyl)pyruvate => Homogentisate. 3-(4-Hydroxyphenyl)pyruvate + Oxygen <=> Homogentisate + CO2 (R02521, EC 1.13.11.27). Catalysed by 4-hydroxyphenylpyruvate dioxygenase: lly (NCTC11976_01349).
3. Homogentisate => 4-Maleylacetoacetate. Homogentisate + Oxygen <=> 4-Maleylacetoacetate (R02519, EC 1.13.11.5). Catalysed by homogentisate 1,2-dioxygenase: hmgA (NCTC11976_01954).
4. 4-Maleylacetoacetate <=> 4-Fumarylacetoacetate (R03181, EC 5.2.1.2). Catalysed by maleylacetoacetate isomerase: NCTC11976_01347.
5. 4-Fumarylacetoacetate => Acetoacetate + Fumarate. Acetoacetate + Fumarate <=> 4-Fumarylacetoacetate + H2O (R01364, EC 3.7.1.2). Catalysed by fumarylacetoacetate (FAA) hydrolase: NCTC11976_01348.

[Further reactions]
  Succinate semialdehyde => Succinate. Succinate semialdehyde + NAD+ + H2O <=> Succinate + NADH + H+ (R00713, EC 1.2.1.16). Catalysed by succinate-semialdehyde dehydrogenase / glutarate-semialdehyde dehydrogenase: yneI (NCTC11976_02147).
  Succinate semialdehyde => Succinate. Succinate semialdehyde + NADP+ + H2O <=> Succinate + NADPH + H+ (R00714, EC 1.2.1.16, 1.2.1.79). Catalysed by succinate-semialdehyde dehydrogenase / glutarate-semialdehyde dehydrogenase: yneI.
  3,4-Dihydroxyphenylethyleneglycol <=> 3,4-Dihydroxymandelaldehyde. 3,4-Dihydroxyphenylethyleneglycol + NAD+ <=> 3,4-Dihydroxymandelaldehyde + NADH + H+ (R04880, EC 1.1.1.1). Catalysed by S-(hydroxymethyl)glutathione dehydrogenase / alcohol dehydrogenase: frmA (NCTC11976_03006); alcohol dehydrogenase, propanol-preferring: adhT (NCTC11976_02215).

The pathway described above: Tyrosine metabolism - Legionella cherrii
KEGG pathway lcj00350
Class: Metabolism > Amino acid metabolism
